Organism: Rattus norvegicus (translated from human by orthology)

Regulation collected from pathway and interaction resources:
A0A8I5ZYM4 acts on [this gene product] [HINT, HPRD, PhosphoPoint; PMID 20098423, 25792360, 29568061, 32707033, 14638676, 14983011]
Foxp3 regulates transcription of [this gene product] [HTRIdb; PMID 20554955]
Binding partners, no direction known: A6J9I8 [HINT, SPIKE; PMID 15175163, 33961781, 35271311, 17145710]; A6JV08 [HINT, SPIKE; PMID 14576168, 15175163, 24882805, 33961781, 35271311, 17145710]; Abl1 [DOMINO, SPIKE; PMID 19290556]; Crebbp [HPRD, Lit-BM-17; PMID 17641689]; Lck [DOMINO, SPIKE; PMID 19290556]; Med1 [HINT, HPRD; PMID 20098423, 25792360, 33961781, 14983011, 17641689]; Med14 [HINT, IntAct; PMID 24882805, 25792360, 35271311]; Med16 [HINT, IntAct; PMID 24882805, 25792360, 33707221, 33958484, 35271311, 36201575]; Med23 [HINT, IntAct; PMID 24882805, 25281560, 25792360, 33707221, 33958484, 33961781, 36201575]; Med24 [HINT, IntAct; PMID 24882805, 25792360, 33961781, 35271311]; Med26 [HINT, SPIKE; PMID 15175163, 21729782, 17145710]; Med4 [HINT, SPIKE; PMID 14638676, 25281560, 33961781, 35271311]; Med9 [HINT, HPRD, SPIKE; PMID 14638676, 15175163, 35271311, 17145710]; Rara [HPRD, Lit-BM-17, SPIKE; PMID 17641689]; Rxra [HPRD, IntAct, Lit-BM-17, SPIKE; PMID 17641689]

Target: Med25
Identifier: A0A8I6AJG1